UMP biosynthesis via salvage pathway in Stenotrophomonas pictorum JCM 9942

Class: Pyrimidine metabolism. Proteins placed by automatic annotation (unreviewed entries).

Sub-pathway: UMP from uracil
Step 1 of 1: uracil phosphoribosyltransferase (EC 2.4.2.9). Genes: upp (ARC78_08750, A0A0R0ADG8)
  UMP + diphosphate = 5-phospho-alpha-D-ribose 1-diphosphate + uracil [RHEA:13017]
